Staphylococcus aureus M319
==========================

Carbohydrate-active enzymes of this genome, by CAZy family (locus or protein name [GenBank protein]).
Taxonomy ID: 1280
Lineage: cellular organisms; Bacteria; Bacillati; Bacillota; Bacilli; Caryophanales; Staphylococcaceae; Staphylococcus
Glycoside Hydrolases (GH) in 15 proteins; GlycosylTransferases (GT) in 22 proteins; Polysaccharide Lyases (PL) in 1 proteins; Carbohydrate Esterases (CE) in 2 proteins; Carbohydrate-Binding Modules (CBM) in 6 proteins

GH1 (2): JMD90_01210 [QST97727.1]; JMD90_10780 (LacG) [QST96993.1]
GH13 (2): JMD90_02175 (TreC) [QST97901.1]; JMD90_07220 [QST96347.1]
GH32 (1): JMD90_10005 [QST96851.1]
GH73 (5): JMD90_04840 [QST98402.1]; JMD90_13195 [QST97448.1]; JMD90_11375 [QST97108.1]; JMD90_04400 [QST98321.1]; JMD90_08565 [QST96606.1]
GH170 (1): JMD90_00850 [QST97660.1]
GHnc (4): JMD90_09630 [QST96783.1]; JMD90_00395 [QST97580.1]; JMD90_12775 (IsaA) [QST97368.1]; JMD90_10300 (SceD) [QST96906.1]
GT2 (5): JMD90_03120 [QST98074.1]; JMD90_01170 (TarS) [QST97719.1]; JMD90_13305 (PgaC) [QST97468.1]; JMD90_12745 (CrtQ) [QST97363.1]; JMD90_03445 (CsbB) [QST98138.1]
GT4 (8): JMD90_04750 [QST98384.1]; JMD90_13215 (GtfA) [QST97452.1]; JMD90_06960 (BshA) [QST96296.1]; JMD90_00540 [QST97608.1]; JMD90_02695 [QST97992.1]; JMD90_02700 [QST97993.1]; JMD90_00700 (Cap8L) [QST97634.1]; JMD90_00685 [QST97631.1]
GT8 (1): JMD90_13210 (GtfB) [QST97451.1]
GT26 (1): JMD90_03100 [QST98070.1]
GT28 (2): JMD90_06760 [QST96259.1]; JMD90_04640 [QST98367.1]
GT51 (3): JMD90_06920 [QST96288.1]; JMD90_09190 (SgtB) [QST96703.1]; JMD90_08320 [QST96559.1]
GT119 (2): JMD90_05145 (FtsW) [QST98463.1]; JMD90_10245 [QST96895.1]
PL8 (1): JMD90_10855 (HysA) [QST97008.1]
CE4 (1): JMD90_13315 (IcaB) [QST97470.1]
CE9 (1): JMD90_03430 (NagA) [QST98135.1]
CBM50 (4): JMD90_00440 (SpA) [QST97588.1]; JMD90_07080 (EbpS) [QST96320.1]; JMD90_03720 [QST98191.1]; JMD90_05830 [QST98596.1]
CBM50+CBM50 (1): JMD90_03245 [QST98099.1]
CBM50+CBM50+CBM50 (1): JMD90_02120 (AaA) [QST97891.1]